Pathway: Fructose and mannose metabolism - Sphingorhabdus lutea
KEGG pathway sphl00051
Organism: Sphingorhabdus lutea (Prokaryotes > Bacteria > Alphaproteobacteria > Sphingorhabdus)
Derived from the reference map by orthology, which does not show that the pathway is active here.
Class: Metabolism > Carbohydrate metabolism

## GDP-Man biosynthesis, Fru-6P => GDP-Man (module M01000, complete in this genome)
(1) D-Fructose 6-phosphate <=> D-Mannose 6-phosphate. D-Mannose 6-phosphate <=> D-Fructose 6-phosphate (R00772, EC 5.3.1.8). Catalysed by mannose-6-phosphate isomerase: LPB140_08855.
(2) D-Mannose 6-phosphate <=> D-Mannose 1-phosphate (R01818, EC 5.4.2.8). Catalysed by phosphomannomutase: LPB140_02270.
(3) D-Mannose 1-phosphate => GDP-mannose. GTP + D-Mannose 1-phosphate <=> Diphosphate + GDP-mannose (R00885, EC 2.7.7.13). Catalysed by mannose-1-phosphate guanylyltransferase: LPB140_09310.

## Further reactions
* D-Fructose => D-Fructose 6-phosphate. ATP + D-Fructose <=> ADP + D-Fructose 6-phosphate (R00760, EC 2.7.1.4). Catalysed by fructokinase: LPB140_03615.
* D-Fructose 1,6-bisphosphate => D-Fructose 6-phosphate. D-Fructose 1,6-bisphosphate + H2O <=> D-Fructose 6-phosphate + Orthophosphate (R00762, EC 3.1.3.11). Catalysed by fructose-1,6-bisphosphatase II / sedoheptulose-1,7-bisphosphatase: LPB140_02450.
* D-Fructose 1,6-bisphosphate <=> D-Glyceraldehyde 3-phosphate. D-Fructose 1,6-bisphosphate <=> Glycerone phosphate + D-Glyceraldehyde 3-phosphate (R01068, EC 4.1.2.13). Catalysed by fructose-bisphosphate aldolase, class I: LPB140_07075.
* D-Glyceraldehyde 3-phosphate <=> Glycerone phosphate (R01015, EC 5.3.1.1). Catalysed by triosephosphate isomerase (TIM): LPB140_07260.
* D-Fructose 1-phosphate <=> Glycerone phosphate + D-Glyceraldehyde (R02568, EC 4.1.2.13). Catalysed by fructose-bisphosphate aldolase, class I: LPB140_07075.
* D-Mannose => D-Mannose 6-phosphate. Protein N(pi)-phospho-L-histidine + D-Mannose <=> Protein histidine + D-Mannose 6-phosphate (R02630, EC 2.7.1.191). Catalysed by mannose PTS system EIIA component: LPB140_08525.
* 1,4-beta-D-Mannan => D-Mannose. 1,4-beta-D-Mannan + (n-1) H2O <=> n D-Mannose (R01332, EC 3.2.1.78). Catalysed by mannan endo-1,4-beta-mannosidase: LPB140_03620.
* alpha-D-Glucose <=> D-Fructose (R00878, EC 5.3.1.5). Catalysed by xylose isomerase: LPB140_02420.
* D-Allose 6-phosphate <=> D-Allulose 6-phosphate (R09030, EC 5.3.1.6). Catalysed by ribose 5-phosphate isomerase B: LPB140_08760.

## Compounds on the reference map, across all species
D-Fructose 6-phosphate; D-Fructose; GDP-mannose; Glycerone phosphate; D-Glyceraldehyde 3-phosphate; D-Mannose; (S)-Lactate; L-Sorbose; alpha-D-Glucose; D-Mannose 6-phosphate; GDP-L-fucose; D-Fructose 1,6-bisphosphate; Mannitol; (S)-Lactaldehyde; Mannan; L-Rhamnose; D-Glyceraldehyde; D-Mannose 1-phosphate; D-Mannitol 1-phosphate; beta-D-Fructose 2,6-bisphosphate; D-Sorbitol; L-Rhamnulose; GDP-D-mannuronate; L-Fucose; D-Fructose 1-phosphate; Sorbitol 6-phosphate; L-Fuculose 1-phosphate; L-Rhamnulose 1-phosphate; GDP-4-dehydro-6-deoxy-D-mannose; Fructan; D-Allose; L-Fuconate; L-Fuculose; (Alginate)n; L-Rhamnonate; L-Rhamnofuranose; 1,4-beta-D-Mannan; Sorbose 1-phosphate; D-Allose 6-phosphate; GDP-6-deoxy-D-talose; L-Fucose 1-phosphate; L-Rhamnono-1,4-lactone; GDP-6-deoxy-D-mannose; beta-D-Fructose 2-phosphate; 2-Dehydro-3-deoxy-L-fuconate; 2-Dehydro-3-deoxy-L-rhamnonate; (beta-D-Mannuronate)n; Oligouronide with 4-deoxy-alpha-L-erythro-hex-4-enopyranuronosyl group; ADP-mannose; 2-(alpha-D-Mannosyl)-3-phosphoglycerate; 2-O-(alpha-D-Mannosyl)-D-glycerate; L-Fucono-1,5-lactone; D-Allulose 6-phosphate; 2,4-Diketo-3-deoxy-L-fuconate; beta-L-Fucopyranose

## Modules complete in this genome
* GDP-Man biosynthesis, Fru-6P => GDP-Man (M01000)

## Related pathways
* Glycolysis / Gluconeogenesis; Galactose metabolism; Ascorbate and aldarate metabolism; Amino sugar and nucleotide sugar metabolism; Pyruvate metabolism
